Organism: Bacteroides xylanisolvens SD CC 1b
Category: Metabolic
Propagated by homology from PW002089

Summary:
Lipopolysaccharide (LPS) is a major component of outer membrane which is consisted of lipid A-core (oligosaccharide) on both inner and outer region and O-antigen (known as distal repeating unit with four sugars: N-acetylglucosamine, glucose, rhamnose and galactose). O-antigen is part of three domains of LPS, which is attached to lipid A-core; however, O-antigen and lipid A-core are synthesized separately. In this pathway, synthesis of three of O-antigen sugars is demonstrated. UDP-α-D-galactose is converted to UDP-D-Galacto-1,4-furanose by facilitation of UDP-galactopyranose mutase. dTTP glucose-1-phosphate is derivatized to dTDP-rhamnose. Fructose-6-phosphate gains an amino group, incorporates an acetate moiety and then acquires a nucleoside diphosphate resulting in UDP-N-acetyl-D-glucosamine.

Proteins:
Pgi

Genes in the diagram:
BN890_39830, BN890_35230, BN890_35260, BN890_10560, BN890_9520, glmS, BN890_51770, BN890_32830, pgi

Compounds and other labels in the diagram:
Acetyl-CoA; Coenzyme A; D-glucosamine 6-phosphate; diphosphate; dTDP-4-dehydro-6-deoxy-D-glucose; dTDP-4-dehydro-β-L-rhamnose; dTDP-6-deoxy-L-mannose; dTDP-D-glucose; Glucosamine-1P; Hydrogen Ion; L-Glutamic acid; L-Glutamine; Lipopolysaccharide; N-Acetyl-glucosamine 1-phosphate; NAD; NADH; NADP; NADPH; TDP-Rhamnose; Thymidine 5'-triphosphate; UDP-D-Galacto-1,4-furanose; UDP-α-D-galactose; Uridine diphosphate-N-acetylglucosamine; Uridine triphosphate; Water; α-D-Glucose 1-phosphate; β-D-fructofuranose 6-phosphate; β-D-Glucose 6-phosphate

Pathway: O-Antigen Building Blocks Biosynthesis (PW510119)